Organism: Chenopodium quinoa
Source: MapMan bin assignment (PLAZA 5.0)

Genes assigned to this bin (2):
- LOC110693868 (beta-carotene hydroxylase 2, chloroplastic-like)
- LOC110729592 (beta-carotene hydroxylase 2, chloroplastic-like)

MapMan bin: Secondary metabolism > terpenoids > carotenoid biosynthesis > xanthophylls > carotenoid hydroxylase activities > carotenoid beta-ring hydroxylase (BCH)
Identifier: 9.1.6.2.1.1
Parent bin: Secondary metabolism > terpenoids > carotenoid biosynthesis > xanthophylls > carotenoid hydroxylase activities
